A KEGG organism pathway
Organism: Knoellia sp. S7-12 (Prokaryotes > Bacteria > Actinomycetota > Knoellia)
The steps and any description are KEGG's general ones. This genome's genes are matched to them by orthology.
Only part of this genome's gene assignments is listed here.

[Reactions]
* dTDP-3-methyl-4-oxo-2,6-dideoxy-D-glucose <=> dTDP-3-methyl-4-oxo-2,6-dideoxy-L-allose (R08934, EC 5.1.3.-). Catalysed by 5-epimerase: rfbC (V6K52_15030).
* dTDP-4-oxo-2,6-dideoxy-D-allose <=> dTDP-4-oxo-2,6-dideoxy-L-mannose (R06433, EC 5.1.3.-). Catalysed by 5-epimerase: rfbC.
* dTDP-3-N,N-dimethylamino-2,3,6-trideoxy-4-keto-D-glucose <=> dTDP-3-N,N-dimethylamino-4-oxo-2,3,6-trideoxy-L-allose (R11046, EC 5.1.3.-). Catalysed by 5-epimerase: rfbC.
* D-Glucose 1-phosphate => dTDP-glucose. dTTP + D-Glucose 1-phosphate <=> Diphosphate + dTDP-glucose (R02328, EC 2.7.7.24). Catalysed by glucose-1-phosphate thymidylyltransferase: rfbA (V6K52_15035).
* dTDP-4-dehydro-beta-L-rhamnose => dTDP-L-rhamnose. dTDP-L-rhamnose + NADP+ <=> dTDP-4-dehydro-beta-L-rhamnose + NADPH + H+ (R02777, EC 1.1.1.133). Catalysed by dTDP-4-dehydrorhamnose reductase: rfbD (V6K52_15045).

The pathway described above: Polyketide sugar unit biosynthesis - Knoellia sp. S7-12
KEGG pathway kno00523
Class: Metabolism > Metabolism of terpenoids and polyketides
